# Nutrient uptake > phosphorus assimilation

Organism: Fragaria vesca
Source: MapMan bin assignment (PLAZA 5.0)

Nutrient uptake > phosphorus assimilation > phosphate signalling (7):
- FvH4_2g29180
- FvH4_7g11061
- FvH4_1g03200
- FvH4_4g15780
- FvH4_7g11060
- FvH4_6g48080
- FvH4_2g20730

Nutrient uptake > phosphorus assimilation > phosphate uptake (16):
FvH4_2g26560, FvH4_2g21530, FvH4_7g30950, FvH4_5g25990, FvH4_4g30930, FvH4_7g26190, FvH4_7g06890, FvH4_4g03540, FvH4_4g03550, FvH4_4g30940, FvH4_2g21540, FvH4_4g21230, FvH4_4g28410, FvH4_4g04040, FvH4_4g30900, FvH4_6g48060

Nutrient uptake > phosphorus assimilation > phosphate homeostasis (5):
FvH4_2g15490, FvH4_2g25590, FvH4_3g09200, FvH4_3g29950, FvH4_6g21121

Identifier: 25.3
Parent bin: Nutrient uptake
Child terms with annotated genes: Nutrient uptake > phosphorus assimilation > phosphate signalling (7); Nutrient uptake > phosphorus assimilation > phosphate uptake (16); Nutrient uptake > phosphorus assimilation > phosphate homeostasis (5)
